MapMan bin: Protein translocation > nucleus > nucleocytoplasmic transport > nuclear pore complex (NPC) > linker subcomplex > scaffold nucleoporin (NUP93)
Species: Carica papaya
Database: MapMan bin assignment (PLAZA 5.0)
Identifier: 23.5.1.1.3.1
Parent bin: Protein translocation > nucleus > nucleocytoplasmic transport > nuclear pore complex (NPC) > linker subcomplex

Genes assigned to this bin (1):
- Cpa.g.sc182.8
